Carbohydrate metabolism > starch metabolism > degradation > hydrolysis and phosphorolysis > starch-debranching activities > isoamylase (ISA3)
Spirodela polyrhiza, MapMan bin assignment (PLAZA 5.0)

Identifier: 3.2.3.3.2.1
Parent bin: Carbohydrate metabolism > starch metabolism > degradation > hydrolysis and phosphorolysis > starch-debranching activities

Genes assigned to this bin (1):
- Spipo20G0022100
